XMP biosynthesis via de novo pathway in Dokdonia sinensis

Class: Purine metabolism. Proteins placed by automatic annotation (unreviewed entries).

Sub-pathway: XMP from IMP
Step 1 of 1: IMP dehydrogenase (EC 1.1.1.205). Genes: guaB (EAX61_07515, A0A3M0G5Q7)
  IMP + NAD(+) + H2O = XMP + NADH + H(+) [RHEA:11708]
